Organism: Cardamine hirsuta
Source: MapMan bin assignment (PLAZA 5.0)

Genes assigned to this bin (1):
- CARHR029940

MapMan bin: Coenzyme metabolism > phylloquinone biosynthesis > 2-succinylbenzoate:CoA ligase (MenE)
Identifier: 7.14.4
Parent bin: Coenzyme metabolism > phylloquinone biosynthesis
